L-kynurenine degradation in Arthrobacter ulcerisalmonis

Class: Amino-acid degradation. Proteins placed by automatic annotation (unreviewed entries).

Sub-pathway: L-alanine and anthranilate from L-kynurenine
Step 1 of 1: kynureninase (EC 3.7.1.3). Genes: kynU (PSET11_02548, A0A3P5XG49)
  3-hydroxy-L-kynurenine + H2O = 3-hydroxyanthranilate + L-alanine + H(+) [RHEA:25143]
  L-kynurenine + H2O = anthranilate + L-alanine + H(+) [RHEA:16813]
